MapMan bin: Chromatin organisation > post-translational histone modification > PRC1 bifunctional histone ubiquitination and methylation reader complex > associated factors
Species: Ananas comosus
Database: MapMan bin assignment (PLAZA 5.0)
Identifier: 12.3.6.2
Parent bin: Chromatin organisation > post-translational histone modification > PRC1 bifunctional histone ubiquitination and methylation reader complex
Child terms with annotated genes: Chromatin organisation > post-translational histone modification > PRC1 bifunctional histone ubiquitination and methylation reader complex > associated factors > methylation reader (SHL/EBS) (4); Chromatin organisation > post-translational histone modification > PRC1 bifunctional histone ubiquitination and methylation reader complex > associated factors > methylation reader (Alfin) (8); Chromatin organisation > post-translational histone modification > PRC1 bifunctional histone ubiquitination and methylation reader complex > associated factors > regulatory protein (VAL) (2)

Chromatin organisation > post-translational histone modification > PRC1 bifunctional histone ubiquitination and methylation reader complex > associated factors > methylation reader (SHL/EBS) (4):
- LOC109706482 (chromatin remodeling protein EBS-like)
- Aco024005
- Aco002936
- LOC109715152 (chromatin remodeling protein EBS-like)

Chromatin organisation > post-translational histone modification > PRC1 bifunctional histone ubiquitination and methylation reader complex > associated factors > methylation reader (Alfin) (8):
Aco012470, Aco011050, LOC109708643, Aco013565, Aco003406, LOC109710979, Aco004780, Aco029450

Chromatin organisation > post-translational histone modification > PRC1 bifunctional histone ubiquitination and methylation reader complex > associated factors > regulatory protein (VAL) (2):
LOC109712992, LOC109724429
